Organism: Manihot esculenta
Source: MapMan bin assignment (MapMan store resource 540)

Genes assigned to this bin (2):
- LOC110624112 (COP9 signalosome complex subunit 8)
- manes.s036300

MapMan bin: Protein homeostasis > ubiquitin-proteasome system > ubiquitin-fold protein deconjugation > RUB deconjugation > COP9 signalosome complex > component CSN8
Identifier: 19.2.3.3.1.8
Parent bin: Protein homeostasis > ubiquitin-proteasome system > ubiquitin-fold protein deconjugation > RUB deconjugation > COP9 signalosome complex
